One subsystem of EMBL GEMs Flavobacterium sinopsychrotolerans CGMCC 1 8704, a genome-scale metabolic model of Flavobacterium sinopsychrotolerans CGMCC 1 8704: 13 reactions and 14 genes.
The model file names no subsystems; reactions are grouped by the subsystem or pathway that their identifiers have in BiGG, VMH, KEGG or MetaCyc, so a group may be only a fragment of its pathway.

reaction | equation | compartment | EC | gene rule | PMID
Oxoglutarate dehydrogenase (dihydrolipoamide S-succinyltransferase) | CoA + S Succinyldihydrolipoamide -> Succinyl-CoA + Dihydrolipoamide | cytosol | 2.3.1.61 | WP_091166738.1 or WP_091172498.1 | -
Succinyl-CoA synthetase (ADP-forming) | ATP + CoA + Succinate <-> ADP + Phosphate + Succinyl-CoA | cytosol | 6.2.1.5 | WP_035672307.1 and WP_091166566.1 | -
Fumarase | Fumarate + H2O <-> L-Malate | cytosol | 4.2.1.2 | WP_091170592.1 | -
Malate dehydrogenase | L-Malate + NAD+ <-> H+ + NADH + Oxaloacetate | cytosol | 1.1.1.37 | WP_091164436.1 | -
Citrate synthase | Acetyl-CoA + H2O + Oxaloacetate -> Citrate + CoA + H+ | cytosol | 2.3.3.3 | WP_091173737.1 | -
Aconitase | Citrate <-> Isocitrate | cytosol | 4.2.1.3 | WP_091164729.1 or WP_091164734.1 | -
Aconitase (half-reaction B, Isocitrate hydro-lyase) | Cis-Aconitate + H2O <-> Isocitrate | cytosol | 4.2.1.3 | WP_091164734.1 | -
Isocitrate dehydrogenase (NADP) | Isocitrate + NADP+ <-> 2-Oxoglutarate + CO2 + NADPH | cytosol | 1.1.1.42 | WP_091166586.1 | -
2-Oxogluterate dehydrogenase | 2-Oxoglutarate + CoA + NAD+ -> CO2 + NADH + Succinyl-CoA | cytosol | 2.3.1.61 | WP_091171122.1 and WP_091172495.1 and WP_091172498.1 | -
2 oxoglutarate decarboxylase | 2-Oxoglutarate + H+ -> CO2 + Succinic semialdehyde | cytosol | 4.1.1.71 | WP_091170342.1 or WP_091172495.1 | -
Aconitase (half-reaction A, Citrate hydro-lyase) | Citrate <-> Cis-Aconitate + H2O | cytosol | 4.2.1.3 | WP_091164734.1 | -
Malate dehydrogenase (ubiquinone 8 as acceptor) | L-Malate + Ubiquinone-8 -> Oxaloacetate + Ubiquinol-8 | cytosol | - | WP_091166879.1 | -
Malate dehydrogenase (menaquinone 8 as acceptor) | L-Malate + Menaquinone 8 -> Menaquinol 8 + Oxaloacetate | cytosol | - | WP_091166879.1 | -

Subsystem: Citric Acid Cycle